Organism: Morus notabilis
Source: PlantRegMap
Method: promoter motif matches that lie in conserved elements or pass the FunTFBS conservation filter

Targets with a functional binding site (FunTFBS) (5):
L484_006178, L484_007518, L484_020437, L484_024395, L484_025255

Targets with a motif in a conserved element (43):
L484_004987, L484_026141, L484_016034, L484_021123, L484_018112, L484_005241, L484_022299, L484_020349, L484_009978, L484_024576, L484_025842, L484_017645, L484_027789, L484_015154, L484_013291, L484_023491, L484_022758, L484_025018, L484_019892, L484_018934, L484_003042, L484_006696, L484_016255, L484_002642, L484_005240,
L484_015883, L484_012883, L484_016655, L484_008499, L484_001658, L484_022655, L484_011341, L484_020045, L484_015938, L484_013195, L484_024905, L484_005514, L484_005120, L484_012924, L484_019891, L484_005515, L484_024904, L484_018113

Regulon: L484_009381 targets
